beta-Alanine metabolism - Gordonia amicalis
KEGG pathway gami00410
Organism: Gordonia amicalis (Prokaryotes > Bacteria > Actinomycetota > Gordonia)
Projected from a reference pathway through KEGG orthologs, so not all of it need apply to this organism.
Class: Metabolism > Metabolism of other amino acids

Reactions
* Propanoyl-CoA <=> Propenoyl-CoA. Propanoyl-CoA + Oxygen <=> Propenoyl-CoA + Hydrogen peroxide (R12356, EC 1.3.3.6). Catalysed by acyl-CoA oxidase: IHQ52_07445.
* Propenoyl-CoA <=> 3-Hydroxypropionyl-CoA. 3-Hydroxypropionyl-CoA <=> Propenoyl-CoA + H2O (R03045, EC 4.2.1.17). Catalysed by enoyl-CoA hydratase: IHQ52_00480, IHQ52_06755, IHQ52_19820; 3-hydroxyacyl-CoA dehydrogenase / enoyl-CoA hydratase / 3-hydroxybutyryl-CoA epimerase: IHQ52_01820.
* 3-Oxopropanoate => Acetyl-CoA. 3-Oxopropanoate + CoA + NAD+ <=> Acetyl-CoA + CO2 + NADH + H+ (R00705, EC 1.2.1.18, 1.2.1.27). Catalysed by malonate-semialdehyde dehydrogenase (acetylating) / methylmalonate-semialdehyde dehydrogenase: IHQ52_22595.
* 3-Oxopropanoate => Acetyl-CoA. 3-Oxopropanoate + CoA + NADP+ <=> Acetyl-CoA + CO2 + NADPH + H+ (R00706, EC 1.2.1.18). Catalysed by malonate-semialdehyde dehydrogenase (acetylating) / methylmalonate-semialdehyde dehydrogenase: IHQ52_22595.
* beta-Alanine <=> 3-Oxopropanoate. beta-Alanine + 2-Oxoglutarate <=> 3-Oxopropanoate + L-Glutamate (R00908, EC 2.6.1.19). Catalysed by 4-aminobutyrate aminotransferase: IHQ52_23400.
* beta-Alanine => Pantothenate. ATP + (R)-Pantoate + beta-Alanine <=> AMP + Diphosphate + Pantothenate (R02473, EC 6.3.2.1). Catalysed by pantoate--beta-alanine ligase: panC (IHQ52_23105).
* L-Aspartate => beta-Alanine. L-Aspartate <=> beta-Alanine + CO2 (R00489, EC 4.1.1.11, 4.1.1.15). Catalysed by aspartate 1-decarboxylase: IHQ52_23100; glutamate decarboxylase: IHQ52_02710.
* 3-Aminopropanal => beta-Alanine. 3-Aminopropanal + NAD+ + H2O <=> beta-Alanine + NADH + H+ (R00904, EC 1.2.1.3). Catalysed by aldehyde dehydrogenase (NAD+): IHQ52_00385, IHQ52_00735, IHQ52_07100, IHQ52_07810, IHQ52_10780, IHQ52_14935, IHQ52_22340.
* 4-Aminobutyraldehyde => 4-Aminobutanoate. 4-Aminobutyraldehyde + NAD+ + H2O <=> 4-Aminobutanoate + NADH + H+ (R02549, EC 1.2.1.3). Catalysed by aldehyde dehydrogenase (NAD+): IHQ52_00385, IHQ52_00735, IHQ52_07100, IHQ52_07810, IHQ52_10780, IHQ52_14935, IHQ52_22340.
